Urate degradation in Fregetta grallaria

Class: Purine metabolism. Proteins placed by automatic annotation (unreviewed entries).

Sub-pathway: (S)-allantoin from urate
Step 1 of 3: factor independent urate hydroxylase (EC 1.7.3.3). Genes: Uox (FREGRA_R07566, A0A7L3YUV8)
  urate + O2 + H2O = 5-hydroxyisourate + H2O2 [RHEA:21368]
